Organism: Desulfofundulus australicus DSM 11792. Proteins placed by automatic annotation (unreviewed entries).

Sub-pathway: L-methionine from S-methyl-5-thio-alpha-D-ribose 1-phosphate
Step 1 of 6: S-methyl-5-thioribose-1-phosphate isomerase (EC 5.3.1.23). Genes: mtnA (SAMN02745218_00441, A0A1M4U9C6)
  5-(methylsulfanyl)-alpha-D-ribose 1-phosphate = 5-(methylsulfanyl)-D-ribulose 1-phosphate [RHEA:19989]

Pathway: L-methionine biosynthesis via salvage pathway (amino-acid biosynthesis) in Desulfofundulus australicus DSM 11792.
